A KEGG organism pathway
Organism: Metallumcola ferriviriculae (Prokaryotes > Bacteria > Clostridia > Metallumcola)
The steps and any description are KEGG's general ones. This genome's genes are matched to them by orthology.
Only part of this genome's gene assignments is listed here.

[Reaction sequence 1 (genes listed for only part of it)]
(1) Chorismate => 3-[(1-Carboxyvinyl)oxy]benzoate. Chorismate <=> 3-[(1-Carboxyvinyl)oxy]benzoate + H2O (R10666, EC 4.2.1.151). Catalysed by chorismate dehydratase: MFMK1_002145.
(2) 3-[(1-Carboxyvinyl)oxy]benzoate => 6-Amino-6-deoxyfutalosine. S-Adenosyl-L-methionine + 3-[(1-Carboxyvinyl)oxy]benzoate + H2O <=> 6-Amino-6-deoxyfutalosine + L-Methionine + HCO3- (R10667, EC 2.5.1.120). Catalysed by aminodeoxyfutalosine synthase: mqnE (MFMK1_002144).
(3) 6-Amino-6-deoxyfutalosine => Dehypoxanthine futalosine. Reaction R10668.
(4) Dehypoxanthine futalosine => Cyclic dehypoxanthine futalosine. Dehypoxanthine futalosine + S-Adenosyl-L-methionine <=> Cyclic dehypoxanthine futalosine + 5'-Deoxyadenosine + L-Methionine (R08588, EC 1.21.98.1). Catalysed by cyclic dehypoxanthinyl futalosine synthase: mqnC (MFMK1_002146).
(5) Cyclic dehypoxanthine futalosine => 1,4-Dihydroxy-6-naphthoate. Reaction R08589.

[Further reactions]
- (1R,6R)-6-Hydroxy-2-succinylcyclohexa-2,4-diene-1-carboxylate => 2-Succinylbenzoate. 2-Succinylbenzoate + H2O <=> (1R,6R)-6-Hydroxy-2-succinylcyclohexa-2,4-diene-1-carboxylate (R04031, EC 4.2.1.113). Catalysed by o-succinylbenzoate synthase: menC (MFMK1_001185).
- 4-Hydroxybenzoate + all-trans-Polyprenyl diphosphate => 4-Hydroxy-3-polyprenylbenzoate. all-trans-Polyprenyl diphosphate + 4-Hydroxybenzoate <=> 4-Hydroxy-3-polyprenylbenzoate + Diphosphate (R05000, EC 2.5.1.39). Catalysed by 4-hydroxybenzoate polyprenyltransferase: ubiA (MFMK1_002714).

This pathway is Ubiquinone and other terpenoid-quinone biosynthesis - Metallumcola ferriviriculae.
KEGG pathway dbc00130
Class: Metabolism > Metabolism of cofactors and vitamins
